Acarbose and validamycin biosynthesis - Luteibacter rhizovicinus DSM 16549
KEGG pathway lrz00525
Organism: Luteibacter rhizovicinus DSM 16549 (Prokaryotes > Bacteria > other Gammaproteobacteria > Luteibacter)
Genes are placed on KEGG's reference pathway by orthology. The organism may not use every step.
Class: Metabolism > Biosynthesis of other secondary metabolites

## Reactions
- D-Glucose 1-phosphate => dTDP-glucose. dTTP + D-Glucose 1-phosphate <=> Diphosphate + dTDP-glucose (R02328, EC 2.7.7.24). Catalysed by glucose-1-phosphate thymidylyltransferase: BJI69_11310.
- dTDP-glucose => dTDP-4-oxo-6-deoxy-D-glucose. dTDP-glucose <=> dTDP-4-oxo-6-deoxy-D-glucose + H2O (R06513, EC 4.2.1.46). Catalysed by dTDP-glucose 4,6-dehydratase: BJI69_11315.
